Arginine biosynthesis in Turneriella parva DSM 21527

Genome GCF_000266885.1 (Spirochaetota); 11 of 12 orthologous groups present.

- ArgA, N-acetylglutamate synthase (COG1246; EC 2.3.1.1): TURPA_RS03870 (WP_014801974.1, 153 aa)
- ArgJ, Glutamate N-acetyltransferase (ornithine transacetylase) (COG1364; EC 2.3.1.1;EC 2.3.1.35): TURPA_RS09825 (WP_014803150.1, 394 aa)
- ArgB, N-acetylglutamate kinase (COG0548; EC 2.7.2.8): TURPA_RS13855 (WP_014803928.1, 298 aa)
- ArgC, N-acetyl-gamma-glutamylphosphate reductase (COG0002; EC 1.2.1.38): TURPA_RS15000 (WP_014804151.1, 344 aa)
- ArgD, Acetylornithine aminotransferase (COG4992; EC 2.6.1.11;EC 2.6.1.17): TURPA_RS19535 (WP_014804995.1, 440 aa)
- ArgE, Acetylornithine deacetylase (COG0624; EC 3.5.1.16): TURPA_RS06300 (WP_014802458.1, 403 aa), TURPA_RS06320 (WP_014802462.1, 416 aa)
- CarA, Carbamoylphosphate synthase small subunit (COG0505; EC 6.3.5.5): TURPA_RS02405 (WP_014801686.1, 381 aa)
- CarB, Carbamoylphosphate synthase large subunit (COG0458; EC 6.3.5.5): TURPA_RS03805 (WP_014801961.1, 1121 aa)
- ArgF, Ornithine carbamoyltransferase (COG0078; EC 2.1.3.3): TURPA_RS20180 (WP_014805123.1, 300 aa)
- ArgG, Argininosuccinate synthase (COG0137; EC 6.3.4.5): TURPA_RS14160 (WP_014803988.1, 419 aa)
- ArgH, Argininosuccinate lyase (COG0165; EC 4.3.2.1): TURPA_RS15545 (WP_014804258.1, 468 aa)
Not found in this genome: ArgD (COG0160)
